Non-homologous end-joining - Sporomusa paucivorans
KEGG pathway spax03450
Organism: Sporomusa paucivorans (Prokaryotes > Bacteria > other Bacillota > Sporomusa)
Projected from a reference pathway through KEGG orthologs, so not all of it need apply to this organism.
Only part of this genome's gene assignments is listed here.
Class: Genetic Information Processing > Replication and repair

Genes:
- ligD_2 (SPX_24000): bifunctional non-homologous end joining protein LigD [K01971; EC 6.5.1.1]
